Organism: Lotus japonicus
Source: MapMan bin assignment (MapMan store resource 543)

Component COX11 (1):
lotjagi6g1v0053300

Component COX15 (1):
lotjagi5g1v0043500

Component COX16 (1):
lotjagi5g1v0273500

Membrane insertase component COX18/Oxa1 (1):
lotjagi2g1v0178100

Component SURF1 (1):
lotjagi2g1v0195600

Metallochaperone component HCC/SCO1 (4):
lotjagi2g1v0453900, lotjagi4g1v0398700, lotjagi4g1v0398900, lotjagi1g1v0443200

MapMan bin: Cellular respiration > oxidative phosphorylation > cytochrome c oxidase complex > accessory assembly components
Identifier: 2.4.5.3
Parent bin: Cellular respiration > oxidative phosphorylation > cytochrome c oxidase complex
Child terms with annotated genes: Cellular respiration > oxidative phosphorylation > cytochrome c oxidase complex > accessory assembly components > component COX11 (1); Cellular respiration > oxidative phosphorylation > cytochrome c oxidase complex > accessory assembly components > component COX15 (1); Cellular respiration > oxidative phosphorylation > cytochrome c oxidase complex > accessory assembly components > component COX16 (1); Cellular respiration > oxidative phosphorylation > cytochrome c oxidase complex > accessory assembly components > membrane insertase component COX18/Oxa1 (1); Cellular respiration > oxidative phosphorylation > cytochrome c oxidase complex > accessory assembly components > component SURF1 (1); Cellular respiration > oxidative phosphorylation > cytochrome c oxidase complex > accessory assembly components > metallochaperone component HCC/SCO1 (4)
